RNA biosynthesis > transcriptional regulation > MYB  transcription factor superfamily > transcription factor (MYB-related)
Lotus japonicus, MapMan bin assignment (MapMan store resource 543)

Identifier: 15.5.2.2
Parent bin: RNA biosynthesis > transcriptional regulation > MYB  transcription factor superfamily

Genes assigned to this bin (33):
lotjagi3g1v0021300 lotjagi4g1v0151700 lotjagi3g1v0508900 lotjagi2g1v0402800 lotjagi4g1v0118900 lotjagi4g1v0200500 lotjagi1g1v0081100_lc lotjagi2g1v0402700_lc lotjagi2g1v0006400 lotjagi2g1v0232600 lotjagi5g1v0343400 lotjagi6g1v0132500 lotjagi5g1v0239300 lotjagi4g1v0407800 lotjagi1g1v0345800 lotjagi2g1v0183900 lotjagi5g1v0015800 lotjagi4g1v0441000 lotjagi4g1v0405300 lotjagi1g1v0382000_lc lotjagi1g1v0081200 lotjagi2g1v0312200 lotjagi3g1v0373200_lc lotjagi1g1v0438200 lotjagi3g1v0212200
lotjagi3g1v0106200 lotjagi4g1v0242400 lotjagi4g1v0264000 lotjagi1g1v0419700 lotjagi6g1v0017700 lotjagi1g1v0185100 lotjagi1g1v0123300 lotjagi4g1v0163000
